Organism: Colletotrichum higginsianum IMI 349063. Proteins placed by automatic annotation (unreviewed entries).

Sub-pathway: (S)-tetrahydrodipicolinate from L-aspartate
Step 2 of 4: aspartate-semialdehyde dehydrogenase (EC 1.2.1.11). Genes: CH63R_09977 (A0A1B7Y1L2)
  L-aspartate 4-semialdehyde + phosphate + NADP(+) = 4-phospho-L-aspartate + NADPH + H(+) [RHEA:24284]

Pathway: L-lysine biosynthesis via DAP pathway (amino-acid biosynthesis) in Colletotrichum higginsianum IMI 349063.
